# Mitophagy - animal - Octopus bimaculoides (California two-spot octopus)
KEGG pathway obi04137
Organism: Octopus bimaculoides (California two-spot octopus) (Eukaryotes > Animals > other Protostomes > Mollusks)
The steps and any description are KEGG's general ones. This genome's genes are matched to them by orthology.
Class: Cellular Processes > Transport and catabolism

Interactions and regulation (reference wiring, genes placed by orthology)
  Key: -> activation, -| inhibition, => induced expression, =| repressed expression, --- binding, -+- dissociation, ..> indirect effect, -/- lost interaction, ... state change.
  106876431 [AMFR] -> the complex of 106868933 [RP-L40e]/106881216 [RP-S27Ae] + 106881618 [MFN2] group (106881618 [MFN2], 106871508 [RHOT1], 106870798 [FKBP8], 106867870 [TOM70]) (ubiquitination)
  106869353 [SMURF] -> the complex of 106868933 [RP-L40e]/106881216 [RP-S27Ae] + 106881618 [MFN2] group (ubiquitination)
  106879639 [TRAF2] -> the complex of 106868933 [RP-L40e]/106881216 [RP-S27Ae] + 106881618 [MFN2] group (ubiquitination)
  106875077 [MARCH5] -> the complex of 106868933 [RP-L40e]/106881216 [RP-S27Ae] + 106881618 [MFN2] group (ubiquitination)
  the complex of 106876772 [PINK1] + 106867879 [TOM40] + 106867870 [TOM70] + 106877834 [TOM20] -> 106875559 [SIAH1]; 106871316 [ARIH1]; 106883798 [BECN]
  106871316 [ARIH1] -> the complex of 106868933 [RP-L40e]/106881216 [RP-S27Ae] + 106881618 [MFN2] group (ubiquitination)
  106875559 [SIAH1] -> the complex of 106868933 [RP-L40e]/106881216 [RP-S27Ae] + 106881618 [MFN2] group (ubiquitination)
  106876772 [PINK1] -> 106879288 [BCL2L1] (phosphorylation)
  106879288 [BCL2L1] -| 106870456 [PGAM5]
  106870456 [PGAM5] -| 106876509 [FUNDC1]/106877865 [FUNDC1] (dephosphorylation)
  106876509 [FUNDC1]/106877865 [FUNDC1] --- 106873160 [GABARAP]/106874365 [GABARAP]/106882390 [MAP1LC]
  106871200 [HUWE1] -> the complex of 106868933 [RP-L40e]/106881216 [RP-S27Ae] + 106881618 [MFN2] group (ubiquitination)
  106867230 [TBK1]/106883543 [TBK1]/106873186 [TBK1] -> 106873472 [SQSTM1] (phosphorylation)
  106873472 [SQSTM1] --- 106873160 [GABARAP]/106874365 [GABARAP]/106882390 [MAP1LC]
  106869189 [USP15] -| 106881618 [MFN2] group
  106881618 [MFN2] group --- 106880483 [TAX1BP1]; 106873472 [SQSTM1]; 106877484 [NBR1]
  106880483 [TAX1BP1] --- 106873160 [GABARAP]/106874365 [GABARAP]/106882390 [MAP1LC]
  106877484 [NBR1] --- 106873160 [GABARAP]/106874365 [GABARAP]/106882390 [MAP1LC]
  106881207 [USP30] -| 106881618 [MFN2] group
  106881618 [MFN2] --- 106875919 [OPA1]
  106878394 [CSNK2A]/106871969 [CSNK2B] -| 106876509 [FUNDC1]/106877865 [FUNDC1] (phosphorylation)
  106879526 [BNIP3] --- 106873160 [GABARAP]/106874365 [GABARAP]/106882390 [MAP1LC]
  106870753 [EIF2AK3] -> 106880774 [EIF2S1] (phosphorylation)
  106880774 [EIF2S1] -> 106880212 [ATF4]
  106878992 [JNK] -> 106868153 [JUN] (phosphorylation)
  106870798 [FKBP8] --- 106873160 [GABARAP]/106874365 [GABARAP]/106882390 [MAP1LC]
  106874119 [SAM50] --- 106873160 [GABARAP]/106874365 [GABARAP]/106882390 [MAP1LC]
  106870041 [PHB2] --- 106873160 [GABARAP]/106874365 [GABARAP]/106882390 [MAP1LC]
  106878396 [MTX]/106881544 [MTX] --- 106873160 [GABARAP]/106874365 [GABARAP]/106882390 [MAP1LC]
  106876042 [RABGEF1] -> 106869935 [RAB5B]
  the complex of 106871415 [MON1] + 106882257 [CCZ1] -> 106881634 [RAB7A]
  106875394 [FIS1] -> 106873698 [TBC1D15]/106878545 [TBC1D15]
  106873698 [TBC1D15]/106878545 [TBC1D15] -> 106881634 [RAB7A]

Genes
  106876772: serine/threonine-protein kinase Pink1, mitochondrial [K05688; EC 2.7.11.1]
  106867879: mitochondrial import receptor subunit TOM40 homolog [K11518]
  106877834: mitochondrial import receptor subunit TOM20 homolog [K17770]
  106867870: mitochondrial import receptor subunit TOM70 [K17768]
  106875077: E3 ubiquitin-protein ligase MARCHF5 [K10660; EC 2.3.2.27]
  106879639: TNF receptor-associated factor 2 isoform X1 [K03173; EC 2.3.2.27]
  106869353: E3 ubiquitin-protein ligase SMURF2 isoform X1 [K04678; EC 2.3.2.26]
  106876431: E3 ubiquitin-protein ligase AMFR [K10636; EC 2.3.2.36]
  106871200: E3 ubiquitin-protein ligase HUWE1 [K10592; EC 2.3.2.26]
  106875559: E3 ubiquitin-protein ligase SIAH1A [K04506; EC 2.3.2.27]
  106871316: E3 ubiquitin-protein ligase arih1l [K11968; EC 2.3.2.31]
  106881618: mitofusin-2 isoform X2 [K06030; EC 3.6.5.-]
  106871508: mitochondrial Rho GTPase 1 isoform X1 [K07870; EC 3.6.5.-]
  106868933: ubiquitin-60S ribosomal protein L40 [K02927]
  106881216: ubiquitin-40S ribosomal protein S27a [K02977]
  106880483: tax1-binding protein 1 homolog [K21347]
  106873472: sequestosome-1 [K14381]
  106877484: next to BRCA1 gene 1 protein [K17987]
  106867230: serine/threonine-protein kinase TBK1 [K05410; EC 2.7.11.10]
  106883543: inhibitor of nuclear factor kappa-B kinase subunit epsilon isoform X1 [K05410; EC 2.7.11.10]
  106873186: serine/threonine-protein kinase TBK1 [K05410; EC 2.7.11.10]
  106873160: gamma-aminobutyric acid receptor-associated protein [K08341]
  106874365: gamma-aminobutyric acid receptor-associated protein-like 2 [K08341]
  106882390: microtubule-associated proteins 1A/1B light chain 3A [K10435]
  106883798: beclin-1 [K08334]
  106873302: ubiquitin carboxyl-terminal hydrolase 8 [K11839; EC 3.4.19.12]
  106869189: ubiquitin carboxyl-terminal hydrolase 15 isoform X1 [K21343; EC 3.4.19.12]
  106881207: ubiquitin carboxyl-terminal hydrolase 30 [K11851; EC 3.4.19.12]
  106879288: bcl-2-like protein 1 [K04570]
  106870456: serine/threonine-protein phosphatase PGAM5, mitochondrial [K15637; EC 3.1.3.16]
  106878394: LOW QUALITY PROTEIN: casein kinase II subunit alpha-like [K03097; EC 2.7.11.1]
  106871969: casein kinase II subunit beta isoform X1 [K03115]
  106876509: FUN14 domain-containing protein 1 [K17986]
  106877865: FUN14 domain-containing protein 1-like [K17986]
  106879526: BCL2/adenovirus E1B 19 kDa protein-interacting protein 3-like [K15464]
  106870798: peptidyl-prolyl cis-trans isomerase FKBP8 isoform X1 [K09574; EC 5.2.1.8]
  106874119: sorting and assembly machinery component 50 homolog [K07277]
  106870041: prohibitin-2 [K17081]
  106878396: metaxin-2 [K17776]
  106881544: metaxin-1 [K17776]
  106870753: eukaryotic translation initiation factor 2-alpha kinase 3 isoform X1 [K08860; EC 2.7.11.1]
  106880774: eukaryotic translation initiation factor 2 subunit 1 [K03237]
  106880212: cyclic AMP-dependent transcription factor ATF-4 [K04374]
  106878992: stress-activated protein kinase JNK isoform X1 [K04440; EC 2.7.11.24]
  106868153: transcription factor Jun [K04448]
  106872004: GTPase HRas isoform X1 [K07827]
  106871291: ras-related protein M-Ras [K07831]
  106868943: ras-related protein R-Ras2 [K07830]
  106882662: forkhead box protein O [K09408]
  106872781: microphthalmia-associated transcription factor isoform X1 [K09455]
  106876042: rab5 GDP/GTP exchange factor isoform X1 [K20131]
  106869935: ras-related protein Rab-5A [K07888]
  106871415: protein SAND isoform X1 [K20195]
  106882257: vacuolar fusion protein CCZ1 homolog [K27045]
  106881634: ras-related protein Rab-7a [K07897; EC 3.6.5.2]
  106873698: LOW QUALITY PROTEIN: TBC1 domain family member 15-like [K20168]
  106878545: small G protein signaling modulator 1 isoform X2 [K20168]
  106875394: mitochondrial fission 1 protein isoform X2 [K17969]
  106871037: autophagy-related protein 9A [K17907]
  106875919: dynamin-like 120 kDa protein, mitochondrial isoform X1 [K17079; EC 3.6.5.5]
  106878147: transitional endoplasmic reticulum ATPase [K13525]
